Organism: Arabidopsis thaliana
Source: MapMan bin assignment (MapMan store resource 532)

Genes assigned to this bin (1):
- NUB1 (ubiquitin-associated (UBA)/TS-N domain-containing protein)

MapMan bin: Protein homeostasis > ubiquitin-proteasome system > membrane-associated protein degradation > ER-associated protein degradation (ERAD) > delivery to proteasome > ubiquitin-proteasome shuttle factor (NUB1)
Identifier: 19.2.4.2.4.4
Parent bin: Protein homeostasis > ubiquitin-proteasome system > membrane-associated protein degradation > ER-associated protein degradation (ERAD) > delivery to proteasome
